Nucleotide Salvage Pathway in Nitratireductor basaltis RR3 28
Subsystem of EMBL GEMs Nitratireductor basaltis RR3 28, a genome-scale metabolic model of Nitratireductor basaltis RR3 28. It holds 84 reactions and 45 genes.
The model file names no subsystems; reactions are grouped by the subsystem or pathway that their identifiers have in BiGG, VMH, KEGG or MetaCyc, so a group may be only a fragment of its pathway.

1. Adenylate kinase (ADK1), EC 2.7.4.3
   AMP + ATP <-> 2 ADP  (cytosol)
   Genes: WP_075996204.1

2. Adentylate kinase (GTP) (ADK3), EC 2.7.4.4
   AMP + GTP <-> ADP + GDP  (cytosol)
   Genes: WP_075996204.1

3. Adenylate cyclase (ADNCYC), EC 4.6.1.1
   ATP -> CAMP + Diphosphate  (cytosol)
   Genes: WP_083649416.1

4. 3',5'-cyclic-nucleotide phosphodiesterase (PDE1), EC 3.1.4.53
   CAMP + H2O -> AMP + H+  (cytosol)
   Genes: WP_083649629.1

5. AMP nucleosidase (AMPN), EC 3.2.2.4
   AMP + H2O -> Adenine + Alpha-D-Ribose 5-phosphate  (cytosol)
   Genes: WP_075995878.1

6. Adenine deaminase (ADD), EC 3.5.4.2
   Adenine + H+ + H2O -> Hypoxanthine + Ammonium  (cytosol)
   Genes: WP_075996700.1

7. Hypoxanthine dehydrogenase (HXAND), EC 1.17.1.4
   H2O + Hypoxanthine + NAD+ -> H+ + NADH + Xanthine  (cytosol)
   Genes: WP_075996564.1 or WP_075996565.1 or (WP_075997138.1 and WP_075997139.1)

8. Purine-nucleoside phosphorylase (Xanthosine) (PUNP7), EC 2.4.2.1
   Phosphate + Xanthosine <-> Alpha-D-Ribose 1-phosphate + Xanthine  (cytosol)
   Genes: WP_075995384.1

9. Purine-nucleoside phosphorylase (Adenosine) (PUNP1), EC 2.4.2.1
   Adenosine + Phosphate <-> Adenine + Alpha-D-Ribose 1-phosphate  (cytosol)
   Genes: WP_075995384.1

10. Adenine phosphoribosyltransferase (ADPT), EC 2.4.2.8
   Adenine + 5-Phospho-alpha-D-ribose 1-diphosphate -> AMP + Diphosphate  (cytosol)
   Genes: WP_075997591.1 or WP_075998110.1

11. Purine-nucleoside phosphorylase (Deoxyadenosine) (PUNP2), EC 2.4.2.1
   Deoxyadenosine + Phosphate <-> 2-Deoxy-D-ribose 1-phosphate + Adenine  (cytosol)
   Genes: WP_075995384.1

12. Deoxyuridine phosphorylase (DURIPP), EC 2.4.2.4
   Deoxyuridine + Phosphate <-> 2-Deoxy-D-ribose 1-phosphate + Uracil  (cytosol)
   Genes: WP_075995384.1 or WP_075995385.1

13. Purine-nucleoside phosphorylase (Deoxyguanosine) (PUNP4), EC 2.4.2.4
   Deoxyguanosine + Phosphate <-> 2-Deoxy-D-ribose 1-phosphate + Guanine  (cytosol)
   Genes: WP_075995384.1

14. Purine-nucleoside phosphorylase (Deoxyinosine) (PUNP6), EC 2.4.2.4
   Deoxyinosine + Phosphate <-> 2-Deoxy-D-ribose 1-phosphate + Hypoxanthine  (cytosol)
   Genes: WP_075995384.1

15. Thymidine phosphorylase (TMDPP), EC 2.4.2.4
   Phosphate + Thymidine <-> 2-Deoxy-D-ribose 1-phosphate + Thymine  (cytosol)
   Genes: WP_075995385.1

16. Hypoxanthine phosphoribosyltransferase (Hypoxanthine) (HXPRT), EC 2.4.2.8
   Hypoxanthine + 5-Phospho-alpha-D-ribose 1-diphosphate -> IMP + Diphosphate  (cytosol)
   Genes: WP_075997591.1 or WP_075998028.1

17. 5'-nucleotidase (IMP) (NTD11), EC 3.1.3.5
   H2O + IMP -> Inosine + Phosphate  (cytosol)
   Genes: WP_075996496.1

18. Purine-nucleoside phosphorylase (Inosine) (PUNP5), EC 2.4.2.15
   Inosine + Phosphate <-> Hypoxanthine + Alpha-D-Ribose 1-phosphate  (cytosol)
   Genes: WP_075995384.1

19. Purine-nucleoside phosphorylase (Guanosine) (PUNP3), EC 2.4.2.15
   Guanosine + Phosphate <-> Guanine + Alpha-D-Ribose 1-phosphate  (cytosol)
   Genes: WP_075995384.1

20. Guanine deaminase (GUAD), EC 3.5.4.3
   Guanine + H+ + H2O -> Ammonium + Xanthine  (cytosol)
   Genes: WP_075997140.1

21. Xanthine dehydrogenase (XAND), EC 1.17.1.4
   H2O + NAD+ + Xanthine -> H+ + NADH + Urate  (cytosol)
   Genes: WP_075996564.1 or WP_075996565.1 or (WP_075997138.1 and WP_075997139.1)

22. Xanthine phosphoribosyltransferase (XPPT), EC 2.4.2.8
   5-Phospho-alpha-D-ribose 1-diphosphate + Xanthine -> Diphosphate + Xanthosine 5'-phosphate  (cytosol)
   Genes: WP_075997591.1 or WP_075998028.1

23. 5'-nucleotidase (XMP) (NTD10), EC 3.1.3.5
   H2O + Xanthosine 5'-phosphate -> Phosphate + Xanthosine  (cytosol)
   Genes: WP_075996496.1 or WP_075997969.1

24. Guanine phosphoribosyltransferase (GUAPRT), EC 2.4.2.8
   Guanine + 5-Phospho-alpha-D-ribose 1-diphosphate -> GMP + Diphosphate  (cytosol)
   Genes: WP_075997591.1 or WP_075998028.1 or WP_075998110.1

25. Guanylate kinase (GMP:ATP) (GK1), EC 2.7.4.8
   ATP + GMP <-> ADP + GDP  (cytosol)

26. 5'-nucleotidase (GMP) (NTD9), EC 3.1.3.5
   GMP + H2O -> Guanosine + Phosphate  (cytosol)
   Genes: WP_075996496.1 or WP_075997969.1

27. Pyrimidine-nucleoside phosphorylase (uracil) (PYNP2r), EC 2.4.2.3
   Phosphate + Uridine <-> Alpha-D-Ribose 1-phosphate + Uracil  (cytosol)

28. Uracil phosphoribosyltransferase (UPPRT), EC 2.4.2.9
   5-Phospho-alpha-D-ribose 1-diphosphate + Uracil -> Diphosphate + UMP  (cytosol)
   Genes: WP_075995390.1

29. 5'-nucleotidase (UMP) (NTD2), EC 3.1.3.5
   H2O + UMP -> Phosphate + Uridine  (cytosol)
   Genes: WP_075995765.1 or WP_075996496.1 or WP_075997969.1

30. UMP kinase (UMPK), EC 2.7.4.4
   ATP + UMP <-> ADP + UDP  (cytosol)
   Genes: WP_075996400.1 or WP_075997739.1

31. ATP amine hydrolysis (spontaneous) (ATPHs), EC 3.5.4.18
   ATP + H+ + H2O -> ITP + Ammonium  (cytosol)
   Genes: none (spontaneous)

32. Adentylate kinase (ITP) (ADK4)
   AMP + ITP <-> ADP + IDP  (cytosol)
   Genes: WP_075996204.1

33. Nucleoside triphosphate pyrophosphorylase (itp) (NTPP9), EC 3.6.1.8
   H2O + ITP -> H+ + IMP + Diphosphate  (cytosol)
   Genes: WP_083649295.1

34. Cytosine deaminase (CSND), EC 3.5.4.1
   Cytosine + H+ + H2O -> Ammonium + Uracil  (cytosol)
   Genes: WP_075996901.1 or WP_083649611.1

35. Cytidylate kinase (CMP) (CYTK1), EC 2.7.4.25
   ATP + CMP <-> ADP + CDP  (cytosol)
   Genes: WP_075997739.1

36. Nucleoside-diphosphate kinase (ATP:CDP) (NDPK3), EC 2.7.4.6
   ATP + CDP <-> ADP + CTP  (cytosol)
   Genes: WP_075996012.1 or WP_075996204.1

37. Nucleoside triphosphate pyrophosphorylase (ctp) (NTPP4), EC 3.6.1.8
   CTP + H2O -> CMP + H+ + Diphosphate  (cytosol)
   Genes: WP_075997467.1 or WP_075997996.1

38. Ribonucleoside-diphosphate reductase (CDP) (RNDR3), EC 1.17.4.1
   CDP + Reduced thioredoxin -> DCDP + H2O + Oxidized thioredoxin  (cytosol)
   Genes: WP_075998191.1 or WP_083649652.1

39. Cytidylate kinase (dCMP) (CYTK2), EC 2.7.4.25
   ATP + DCMP <-> ADP + DCDP  (cytosol)
   Genes: WP_075997739.1

40. Nucleoside-diphosphate kinase (ATP:dCDP) (NDPK7), EC 2.7.4.6
   ATP + DCDP <-> ADP + DCTP  (cytosol)
   Genes: WP_075996012.1 or WP_075996204.1

41. Nucleoside triphosphate pyrophosphorylase (dctp) (NTPP3), EC 3.6.1.65
   DCTP + H2O -> DCMP + H+ + Diphosphate  (cytosol)
   Genes: WP_075997467.1 or WP_075997996.1

42. 5'-nucleotidase (dCMP) (NTD3), EC 3.1.3.89
   DCMP + H2O -> Deoxycytidine + Phosphate  (cytosol)
   Genes: WP_075996496.1 or WP_075997969.1

43. Deoxycytidine deaminase (DCYTD), EC 3.5.4.5
   Deoxycytidine + H+ + H2O -> Deoxyuridine + Ammonium  (cytosol)
   Genes: WP_075995383.1

44. Deoxyuridine kinase (ATP:Deoxyuridine) (DURIK1), EC 2.7.1.21
   ATP + Deoxyuridine -> ADP + DUMP + H+  (cytosol)
   Genes: WP_075996060.1

45. 5'-nucleotidase (dUMP) (NTD1), EC 3.1.3.89
   DUMP + H2O -> Deoxyuridine + Phosphate  (cytosol)
   Genes: WP_075995765.1 or WP_075996496.1 or WP_075997969.1

46. Thymidylate synthase (TMDS), EC 2.1.1.45
   DUMP + 5,10-Methylenetetrahydrofolate -> 7,8-Dihydrofolate + DTMP  (cytosol)
   Genes: WP_075996817.1

47. DTMP kinase (DTMPK), EC 2.7.4.9
   ATP + DTMP <-> ADP + DTDP  (cytosol)
   Genes: WP_075996337.1

48. Nucleoside-diphosphate kinase (ATP:dTDP) (NDPK4), EC 2.7.4.6
   ATP + DTDP <-> ADP + DTTP  (cytosol)
   Genes: WP_075996012.1 or WP_075996204.1

49. Nucleoside triphosphate pyrophosphorylase (dttp) (NTPP7), EC 3.6.1.19
   DTTP + H2O -> DTMP + H+ + Diphosphate  (cytosol)
   Genes: WP_075997996.1

50. 5'-nucleotidase (dTMP) (NTD5), EC 3.1.3.89
   DTMP + H2O -> Phosphate + Thymidine  (cytosol)
   Genes: WP_075995765.1 or WP_075996496.1 or WP_075997969.1

51. Thymidine kinase (ATP:thymidine) (TMDK1), EC 2.7.1.21
   ATP + Thymidine -> ADP + DTMP + H+  (cytosol)
   Genes: WP_075996060.1

52. Uridylate kinase (dUMP) (URIDK2r), EC 2.7.4.9
   ATP + DUMP <-> ADP + DUDP  (cytosol)
   Genes: WP_075996400.1 or WP_075997739.1

53. Nucleoside-diphosphate kinase (ATP:dUDP) (NDPK6), EC 2.7.4.6
   ATP + DUDP <-> ADP + DUTP  (cytosol)
   Genes: WP_075996012.1 or WP_075996204.1

54. DUTP diphosphatase (DUTPDP), EC 3.6.1.23
   DUTP + H2O -> DUMP + H+ + Diphosphate  (cytosol)
   Genes: WP_075995318.1

55. Diguanylate cyclase (DGUNC)
   2 GTP -> 2 Diphosphate + Cyclic diguanosine monophosphate  (cytosol)
   Genes: WP_075996120.1 or WP_075996235.1 or WP_075996808.1 or WP_075997716.1 or WP_083649427.1 or WP_083649471.1 or WP_083649491.1

56. GTP amine hydrolysis (spontaneous) (GTPHs)
   GTP + H+ + H2O -> Ammonium + XTP  (cytosol)
   Genes: none (spontaneous)

57. Nucleoside triphosphate pyrophosphorylase (xtp) (NTPP11), EC 3.6.1.66
   H2O + XTP -> H+ + Diphosphate + Xanthosine 5'-phosphate  (cytosol)
   Genes: WP_083649295.1

58. Linear diguanylate phosphodiesterase (LDGUNPD)
   H2O + 5-Phosphoguanylyl(3->5)guanosine -> 2 GMP + H+  (cytosol)

59. Nucleoside-diphosphate kinase (ATP:GDP) (NDPK1), EC 2.7.4.6
   ATP + GDP <-> ADP + GTP  (cytosol)
   Genes: WP_075996012.1 or WP_075996204.1

60. Nucleoside-diphosphate kinase (ATP:UDP) (NDPK2), EC 2.7.4.6
   ATP + UDP <-> ADP + UTP  (cytosol)
   Genes: WP_075996012.1 or WP_075996204.1

61. Nucleoside triphosphate pyrophosphorylase (utp) (NTPP8), EC 3.6.1.8
   H2O + UTP -> H+ + Diphosphate + UMP  (cytosol)
   Genes: WP_075997996.1

62. Nicotinate-nucleotide adenylyltransferase (NNATr), EC 2.7.7.18
   ATP + H+ + Nicotinate D-ribonucleotide <-> Deamino-NAD+ + Diphosphate  (cytosol)
   Genes: WP_075997839.1

63. 5'-nucleotidase (CMP) (NTD4), EC 3.1.3.91
   CMP + H2O -> Cytidine + Phosphate  (cytosol)
   Genes: WP_075996496.1 or WP_075997969.1

64. Cytidine deaminase (CYTD), EC 3.5.4.5
   Cytidine + H+ + H2O -> Ammonium + Uridine  (cytosol)
   Genes: WP_075995383.1

65. 5'-nucleotidase (AMP) (NTD7), EC 3.1.3.5
   AMP + H2O -> Adenosine + Phosphate  (cytosol)
   Genes: WP_075996496.1 or WP_075997969.1

66. Adenosine deaminase (ADA), EC 3.5.4.4
   Adenosine + H+ + H2O -> Inosine + Ammonium  (cytosol)
   Genes: WP_075997805.1

67. Adenosine kinase (ADNK1), EC 2.7.1.74
   Adenosine + ATP -> ADP + AMP + H+  (cytosol)
   Genes: WP_075996204.1

68. Nucleoside triphosphate pyrophosphorylase (gtp) (NTPP2), EC 3.6.1.8
   GTP + H2O -> GMP + H+ + Diphosphate  (cytosol)
   Genes: WP_075997467.1 or WP_075997996.1

69. Nucleoside triphosphate pyrophosphorylase (atp) (NTPP6), EC 3.6.1.8
   ATP + H2O -> AMP + H+ + Diphosphate  (cytosol)
   Genes: WP_075997996.1

70. Ribonucleoside-diphosphate reductase (ADP) (RNDR1), EC 1.17.4.1
   ADP + Reduced thioredoxin -> DADP + H2O + Oxidized thioredoxin  (cytosol)
   Genes: WP_075998191.1 or WP_083649652.1

71. Deoxyadenylate kinase (DADK), EC 2.7.4.3
   ATP + DAMP <-> ADP + DADP  (cytosol)
   Genes: WP_075996204.1 or WP_075997038.1

72. Nucleoside-diphosphate kinase (ATP:dADP) (NDPK8), EC 2.7.4.6
   ATP + DADP <-> ADP + DATP  (cytosol)
   Genes: WP_075996012.1 or WP_075996204.1

73. DATP amine hydrolysis (spontaneous) (DATPHs)
   DATP + H+ + H2O -> DITP + Ammonium  (cytosol)
   Genes: none (spontaneous)

74. Nucleoside triphosphate pyrophosphorylase (ditp) (NTPP10), EC 3.6.1.66
   DITP + H2O -> DIMP + H+ + Diphosphate  (cytosol)
   Genes: WP_083649295.1

75. 5'-nucleotidase (dIMP) (NTD12)
   DIMP + H2O -> Deoxyinosine + Phosphate  (cytosol)
   Genes: WP_075996496.1

76. Nucleoside triphosphate pyrophosphorylase (datp) (NTPP5), EC 3.6.1.19
   DATP + H2O -> DAMP + H+ + Diphosphate  (cytosol)
   Genes: WP_075997996.1

77. 5'-nucleotidase (dAMP) (NTD6), EC 3.1.3.89
   DAMP + H2O -> Deoxyadenosine + Phosphate  (cytosol)
   Genes: WP_075996496.1 or WP_075997969.1

78. Deoxyadenosine deaminase (DADA), EC 3.5.4.4
   Deoxyadenosine + H+ + H2O -> Deoxyinosine + Ammonium  (cytosol)
   Genes: WP_075997805.1

79. Ribonucleoside-diphosphate reductase (GDP) (RNDR2), EC 1.17.4.1
   GDP + Reduced thioredoxin -> DGDP + H2O + Oxidized thioredoxin  (cytosol)
   Genes: WP_075998191.1 or WP_083649652.1

80. Nucleoside-diphosphate kinase (ATP:dGDP) (NDPK5), EC 2.7.4.6
   ATP + DGDP <-> ADP + DGTP  (cytosol)
   Genes: WP_075996012.1 or WP_075996204.1

81. Nucleoside triphosphate pyrophosphorylase (dgtp) (NTPP1), EC 3.6.1.19
   DGTP + H2O -> DGMP + H+ + Diphosphate  (cytosol)
   Genes: WP_075997467.1 or WP_075997996.1

82. 5'-nucleotidase (dGMP) (NTD8), EC 3.1.3.89
   DGMP + H2O -> Deoxyguanosine + Phosphate  (cytosol)
   Genes: WP_075996496.1 or WP_075997969.1

83. Nucleoside triphosphate tripolyhydrolase (NTPTP1), EC 3.1.5.1
   DGTP + H2O -> Deoxyguanosine + Inorganic triphosphate  (cytosol)
   Genes: WP_075997992.1

84. Ribonucleoside-diphosphate reductase (UDP) (RNDR4), EC 1.17.4.1
   Reduced thioredoxin + UDP -> DUDP + H2O + Oxidized thioredoxin  (cytosol)
   Genes: WP_075998191.1 or WP_083649652.1